Glycine, serine and threonine metabolism - Pseudomonas monteilii SB3078
KEGG pathway pmon00260
Organism: Pseudomonas monteilii SB3078 (Prokaryotes > Bacteria > other Gammaproteobacteria > Pseudomonas)
The steps and any description are KEGG's general ones. This genome's genes are matched to them by orthology.
Class: Metabolism > Amino acid metabolism

[Betaine degradation, bacteria, betaine => pyruvate (module M00975, complete in this genome)]
(1) Betaine => N,N-Dimethylglycine. Betaine + NADH + H+ + Oxygen <=> N,N-Dimethylglycine + NAD+ + Formaldehyde + H2O (R13016, EC 1.14.13.251). Catalysed by glycine betaine monooxygenase A: X969_27775; glycine betaine monooxygenase B: X969_27780.
(2) N,N-Dimethylglycine => Sarcosine. N,N-Dimethylglycine + 2 Oxidized ferredoxin + H2O <=> Sarcosine + Formaldehyde + 2 Reduced ferredoxin + 2 H+ (R13028, EC 1.5.7.3). Catalysed by N,N-dimethylglycine/sarcosine dehydrogenase: X969_27750; N,N-dimethylglycine/sarcosine dehydrogenase ferredoxin subunit: X969_27755; N,N-dimethylglycine/sarcosine catabolism electron transfer flavoprotein subunit alpha: X969_27760; N,N-dimethylglycine/sarcosine catabolism electron transfer flavoprotein subunit beta: X969_27765.
(3) Sarcosine => Glycine. Sarcosine + H2O + Oxygen <=> Glycine + Formaldehyde + Hydrogen peroxide (R00610, EC 1.5.3.1). Catalysed by sarcosine oxidase, subunit alpha: X969_27825, X969_15740; sarcosine oxidase, subunit beta: X969_27815, X969_15730; sarcosine oxidase, subunit delta: X969_27820, X969_15735; sarcosine oxidase, subunit gamma: X969_15745, X969_27830. Alternatively: Sarcosine + Tetrahydrofolate + Oxygen <=> Glycine + 5,10-Methylenetetrahydrofolate + Hydrogen peroxide (R12967, EC 1.5.3.24). Catalysed by sarcosine oxidase, subunit alpha: X969_27825, X969_15740; sarcosine oxidase, subunit beta: X969_27815, X969_15730; sarcosine oxidase, subunit delta: X969_27820, X969_15735; sarcosine oxidase, subunit gamma: X969_15745, X969_27830. Alternatively: Sarcosine + 2 Oxidized ferredoxin + H2O <=> Glycine + Formaldehyde + 2 Reduced ferredoxin + 2 H+ (R13029, EC 1.5.7.3). Catalysed by N,N-dimethylglycine/sarcosine dehydrogenase: X969_27750; N,N-dimethylglycine/sarcosine dehydrogenase ferredoxin subunit: X969_27755; N,N-dimethylglycine/sarcosine catabolism electron transfer flavoprotein subunit alpha: X969_27760; N,N-dimethylglycine/sarcosine catabolism electron transfer flavoprotein subunit beta: X969_27765.
(4) Glycine <=> L-Serine. 5,10-Methylenetetrahydrofolate + Glycine + H2O <=> Tetrahydrofolate + L-Serine (R00945, EC 2.1.2.1). Catalysed by glycine hydroxymethyltransferase: glyA (X969_27810), glyA (X969_01750).
(5) L-Serine => Pyruvate. L-Serine <=> Pyruvate + Ammonia (R00220, EC 4.3.1.17, 4.3.1.19). Catalysed by L-serine dehydratase: X969_27675, X969_13270, X969_03310; threonine dehydratase: eutB (X969_02005), X969_24680, X969_13975; L-serine/L-threonine ammonia-lyase: X969_14295.

[Threonine biosynthesis, aspartate => homoserine => threonine (module M00018, complete in this genome)]
(1) L-Aspartate => 4-Phospho-L-aspartate. ATP + L-Aspartate <=> ADP + 4-Phospho-L-aspartate (R00480, EC 2.7.2.4). Catalysed by aspartate kinase: X969_18375.
(2) 4-Phospho-L-aspartate => L-Aspartate 4-semialdehyde. L-Aspartate 4-semialdehyde + Orthophosphate + NADP+ <=> 4-Phospho-L-aspartate + NADPH + H+ (R02291, EC 1.2.1.11). Catalysed by aspartate-semialdehyde dehydrogenase: X969_05895.
(3) L-Aspartate 4-semialdehyde <=> L-Homoserine. L-Homoserine + NAD+ <=> L-Aspartate 4-semialdehyde + NADH + H+ (R01773, EC 1.1.1.3). Catalysed by homoserine dehydrogenase: X969_01730, X969_03760. Alternatively: L-Homoserine + NADP+ <=> L-Aspartate 4-semialdehyde + NADPH + H+ (R01775, EC 1.1.1.3). Catalysed by homoserine dehydrogenase: X969_01730, X969_03760.
(4) L-Homoserine => O-Phospho-L-homoserine. ATP + L-Homoserine <=> ADP + O-Phospho-L-homoserine (R01771, EC 2.7.1.39). Catalysed by homoserine kinase type II: X969_26655.
(5) O-Phospho-L-homoserine => L-Threonine. O-Phospho-L-homoserine + H2O <=> L-Threonine + Orthophosphate (R01466, EC 4.2.3.1). Catalysed by threonine synthase: X969_01720, X969_03765.

[Ectoine degradation, ectoine => aspartate (module M00919, complete in this genome)]
(1) Ectoine => N(alpha)-Acetyl-L-2,4-diaminobutyrate. Ectoine + H2O <=> N(alpha)-Acetyl-L-2,4-diaminobutyrate (R09800, EC 3.5.4.44). Catalysed by ectoine hydrolase: X969_02015.
(2) N(alpha)-Acetyl-L-2,4-diaminobutyrate => L-2,4-Diaminobutanoate. N(alpha)-Acetyl-L-2,4-diaminobutyrate + H2O <=> L-2,4-Diaminobutanoate + Acetate (R09801, EC 3.5.1.125). Catalysed by N2-acetyl-L-2,4-diaminobutanoate deacetylase: X969_02020.
(3) L-2,4-Diaminobutanoate => L-Aspartate 4-semialdehyde. L-Glutamate + L-Aspartate 4-semialdehyde <=> 2-Oxoglutarate + L-2,4-Diaminobutanoate (R06977, EC 2.6.1.76). Catalysed by diaminobutyrate-2-oxoglutarate transaminase: X969_17305; L-2,4-diaminobutyrate transaminase: X969_02030.
(4) L-Aspartate 4-semialdehyde => L-Aspartate. L-Aspartate 4-semialdehyde + NAD+ + H2O <=> L-Aspartate + NADH + H+ (R09805, EC 1.2.1.-). Catalysed by aspartate-semialdehyde dehydrogenase: X969_02025.

[Serine biosynthesis, glycerate-3P => serine (module M00020, complete in this genome)]
(1) 3-Phospho-D-glycerate <=> 3-Phosphonooxypyruvate. 3-Phospho-D-glycerate + NAD+ <=> 3-Phosphonooxypyruvate + NADH + H+ (R01513, EC 1.1.1.95). Catalysed by D-3-phosphoglycerate dehydrogenase / 2-oxoglutarate reductase: X969_24710, X969_06770.
(2) 3-Phosphonooxypyruvate <=> O-Phospho-L-serine. O-Phospho-L-serine + 2-Oxoglutarate <=> 3-Phosphonooxypyruvate + L-Glutamate (R04173, EC 2.6.1.52). Catalysed by phosphoserine aminotransferase: X969_04970.
(3) O-Phospho-L-serine => L-Serine. O-Phospho-L-serine + H2O <=> L-Serine + Orthophosphate (R00582, EC 3.1.3.3). Catalysed by phosphoserine phosphatase: X969_23470.

[Betaine biosynthesis, choline => betaine (module M00555, complete in this genome)]
(1) Choline => Betaine aldehyde. Choline + Acceptor <=> Betaine aldehyde + Reduced acceptor (R01025, EC 1.1.99.1). Catalysed by choline dehydrogenase: X969_24235.
(2) Betaine aldehyde => Betaine. Betaine aldehyde + NAD+ + H2O <=> Betaine + NADH + 2 H+ (R02565, EC 1.2.1.8). Catalysed by betaine-aldehyde dehydrogenase: X969_24230, X969_01960. Alternatively: Betaine aldehyde + NADP+ + H2O <=> Betaine + NADPH + 2 H+ (R02566, EC 1.2.1.8). Catalysed by betaine-aldehyde dehydrogenase: X969_24230, X969_01960.

[Glycine cleavage system (module M00621, complete in this genome)]
(1) Glycine + Lipoylprotein <=> [Protein]-S8-aminomethyldihydrolipoyllysine + CO2 (R03425, EC 1.4.4.2). Catalysed by glycine cleavage system P protein (glycine dehydrogenase): X969_03315, X969_24920.
(2) [Protein]-S8-aminomethyldihydrolipoyllysine + Tetrahydrofolate <=> Dihydrolipoylprotein + 5,10-Methylenetetrahydrofolate + Ammonia (R04125, EC 2.1.2.10). Catalysed by glycine cleavage system T protein (aminomethyltransferase): gcvT (X969_03305), gcvT (X969_24930).
(3) Dihydrolipoylprotein => Lipoylprotein. Dihydrolipoylprotein + NAD+ <=> Lipoylprotein + NADH + H+ (R03815, EC 1.8.1.4). Catalysed by dihydrolipoyl dehydrogenase: X969_25785, X969_17155, X969_18300.
(4) From the substrate of step 2: Glycine + Tetrahydrofolate => Ammonia + 5,10-Methylenetetrahydrofolate. Glycine + Tetrahydrofolate + NAD+ <=> 5,10-Methylenetetrahydrofolate + Ammonia + CO2 + NADH + H+ (R01221, EC 1.4.1.27). Catalysed by glycine cleavage system P protein (glycine dehydrogenase): X969_03315, X969_24920; dihydrolipoyl dehydrogenase: X969_25785, X969_17155, X969_18300; glycine cleavage system T protein (aminomethyltransferase): gcvT; glycine cleavage system H protein: X969_03320, X969_24925.

[Further reactions]
L-Cystathionine <=> L-Cysteine. L-Cystathionine + H2O <=> L-Cysteine + Ammonia + 2-Oxobutanoate (R01001, EC 4.4.1.1). Catalysed by cystathionine gamma-lyase: X969_19310.
5-Hydroxyectoine <=> (2S,3S)-2-Acetamido-3-hydroxy-4-aminobutyrate. 5-Hydroxyectoine + H2O <=> (2S,3S)-2-Acetamido-3-hydroxy-4-aminobutyrate (R13638, EC 3.5.4.44). Catalysed by ectoine hydrolase: X969_02015.
(2S,3S)-2-Acetamido-3-hydroxy-4-aminobutyrate => 4-Amino-L-allothreonine. (2S,3S)-2-Acetamido-3-hydroxy-4-aminobutyrate + H2O <=> 4-Amino-L-allothreonine + Acetate (R13639, EC 3.5.1.125). Catalysed by N2-acetyl-L-2,4-diaminobutanoate deacetylase: X969_02020.
L-Threonine <=> Glycine. L-Threonine <=> Glycine + Acetaldehyde (R00751, EC 4.1.2.48). Catalysed by threonine aldolase: X969_27805.
Aminoacetone => Methylglyoxal. Aminoacetone + H2O + Oxygen <=> Methylglyoxal + Ammonia + Hydrogen peroxide (R02529, EC 1.4.3.4). Catalysed by monoamine oxidase: X969_23840.
Creatine => Sarcosine. Creatine + H2O <=> Sarcosine + Urea (R01566, EC 3.5.3.3). Catalysed by creatinase: X969_09705.
Glycine <=> L-Allothreonine. L-Allothreonine <=> Glycine + Acetaldehyde (R06171, EC 4.1.2.48). Catalysed by threonine aldolase: X969_27805.
L-Allothreonine => L-2-Amino-3-oxobutanoic acid. L-Allothreonine + NADP+ <=> L-2-Amino-3-oxobutanoic acid + NADPH + H+ (R10851, EC 1.1.1.381). Catalysed by 3-hydroxy acid dehydrogenase / malonic semialdehyde reductase: X969_00855.
L-Threonine => 2-Oxobutanoate. L-Threonine <=> 2-Oxobutanoate + Ammonia (R00996, EC 4.3.1.19). Catalysed by threonine dehydratase: eutB, X969_24680, X969_13975; L-serine/L-threonine ammonia-lyase: X969_14295.
L-Serine <=> D-Serine (R00589, EC 5.1.1.10). Catalysed by amino-acid racemase: X969_15340.
D-Serine <=> Pyruvate. D-Serine <=> Pyruvate + Ammonia (R00221, EC 4.3.1.18). Catalysed by D-serine dehydratase: X969_15305.
L-Serine => Phosphatidylserine. CDP-diacylglycerol + L-Serine <=> CMP + Phosphatidylserine (R01800, EC 2.7.8.8). Catalysed by CDP-diacylglycerol---serine O-phosphatidyltransferase: X969_15245; CDP-diacylglycerol---serine O-phosphatidyltransferase: X969_02160, X969_22290.
L-Serine => L-Tryptophan. L-Serine + Indoleglycerol phosphate <=> L-Tryptophan + D-Glyceraldehyde 3-phosphate + H2O (R02722, EC 4.2.1.20). Catalysed by tryptophan synthase alpha chain: trpA (X969_26455); tryptophan synthase beta chain: X969_26460.
D-Glycerate <=> Hydroxypyruvate. D-Glycerate + NAD+ <=> Hydroxypyruvate + NADH + H+ (R01388, EC 1.1.1.29, 1.1.1.81). Catalysed by glycerate dehydrogenase: X969_02320; glyoxylate/hydroxypyruvate/2-ketogluconate reductase: X969_21810.
D-Glycerate <=> Hydroxypyruvate. D-Glycerate + NADP+ <=> Hydroxypyruvate + NADPH + H+ (R01392, EC 1.1.1.79, 1.1.1.81). Catalysed by glyoxylate/hydroxypyruvate/2-ketogluconate reductase: X969_21810.
D-Glycerate => 2-Phospho-D-glycerate. D-Glycerate + ATP <=> 2-Phospho-D-glycerate + ADP (R08572, EC 2.7.1.165). Catalysed by glycerate 2-kinase: X969_13080; glycerate 2-kinase: X969_17760.
2-Phospho-D-glycerate <=> 3-Phospho-D-glycerate (R01518, EC 5.4.2.12). Catalysed by 2,3-bisphosphoglycerate-independent phosphoglycerate mutase: X969_24195.

[Modules complete in this genome]
Serine biosynthesis, glycerate-3P => serine (M00020)
Threonine biosynthesis, aspartate => homoserine => threonine (M00018)
Betaine biosynthesis, choline => betaine (M00555)
Glycine cleavage system (M00621)
Betaine degradation, bacteria, betaine => pyruvate (M00975)
Ectoine degradation, ectoine => aspartate (M00919)
